Organism: Beta vulgaris
Source: MapMan bin assignment (PLAZA 5.0)

Genes assigned to this bin (1):
- EL10Ac5g12913

MapMan bin: Protein translocation > mitochondrion > inner mitochondrion membrane presequence-dependent insertion system > membrane insertase (Oxa1)
Identifier: 23.2.5.1
Parent bin: Protein translocation > mitochondrion > inner mitochondrion membrane presequence-dependent insertion system
